Evl
Organism: Mus musculus (translated from human by orthology)
Evidence: text mining, prediction, high-throughput screens or automatic expansion of pathway diagrams; not curated as such by hand
Identifier: P70429
Protein name: Ena/VASP-like protein

Text-mined or predicted regulation:
Rps6ka3 (Ribosomal protein S6 kinase alpha-3) acts on Evl [NetworKIN; PMID 17570479]
Transcription factors without a cited paper, each regulates transcription of Evl: Ar, Atf7, Bcl6, Bhlhe40, Creb3, E2f5, Elf1, Fli1, Fosl2, Foxm1, Gata1, Gm28047, Hmbox1, Hnf4g, Hsf1, Maf, Mbd3, Meis2, Myb, Myod1, Ncoa1, Ncoa2, Neurod1, Nfe2, Nr2f1, Nr2f2, Nr3c1, Nr4a1, Nr5a2, Pbx2, Pgr, Pknox1, Rbpj, Smad1, Stat5b, Tcf3, Terf1, Tfdp1, Zbtb7a, Zfp217, Zfp644, Znf750 [ReMap, DoRothEA confidence D]; Batf, Bcl11a, Chd2, Ep300, Gabpa, Hdac2, Irf4, Mef2a, Nanog, Rad21, Rxra, Smc3, Sp1, Tbp, Usf2, Wrnip1, Yy1, Zeb1, Znf143 [ENCODE-distal]; Cebpa, Epas1, Ets1, Fos, Hnf4a, Mitf, Prdm14, Stat1, Vdr [PAZAR, DoRothEA confidence D]; Ctcf, Spi1 [ENCODE-distal, PAZAR, DoRothEA confidence D]; E2f6, Pax5, Tcf12, Usf1 [ENCODE-distal, ReMap, DoRothEA confidence D]; Ebf1 [ENCODE-distal, ENCODE-proximal, ReMap, DoRothEA confidence D]; Egr1 [ENCODE-distal, ENCODE-proximal, PAZAR, DoRothEA confidence D]; Esr1, Foxa1, Gata2, Runx1, Tal1, Tfap2c [PAZAR, ReMap, DoRothEA confidence B]; Gata3 [ARACNe-GTEx, PAZAR, ReMap, DoRothEA confidence B]; Grhl2, Mnt [JASPAR, ReMap, DoRothEA confidence C]; Irf9, Tbx21 [ARACNe-GTEx, ReMap, DoRothEA confidence C]; Klf1, Max [HOCOMOCO, ReMap, DoRothEA confidence C]; Myc [HOCOMOCO, JASPAR, ReMap, DoRothEA confidence C]
Phosphorylation at Ser329 by Rps6ka3 [KEA; PMID 17570479]